Vitamin B6 metabolism in Lactobacillus equicursoris 66c
Subsystem of AGORA2 Lactobacillus equicursoris 66c, a genome-scale metabolic model of Lactobacillus equicursoris 66c, version 2.01. It holds 10 reactions and 5 genes.
Reactions are grouped by the subsystem they have in other AGORA2 strains.

reaction | equation | compartment | EC | gene rule | PMID
E4PD: Erythrose 4-phosphate dehydrogenase | D-Erythrose 4-phosphate + Water + Nicotinamide adenine dinucleotide <=> 4-Phospho-D-erythronate + 2 proton + Nicotinamide adenine dinucleotide - reduced | cytoplasm | 1.2.1.72 | BN146_RS00605 | -
PLPS: Pyridoxine biosynthesis glutamine amidotransferase | Glyceraldehyde 3-phosphate + L-glutamine + D-ribulose 5-phosphate(2-) => L-glutamate + 3 Water + proton + hydrogenphosphate + Pyridoxal 5-phosphate | cytoplasm | 2.4.2.- | - | -
OHPBAT: O-Phospho-4-hydroxy-L-threonine:2-oxoglutarate aminotransferase | L-glutamate + 2-Oxo-3-hydroxy-4-phosphobutanoate <=> 2-Oxoglutarate + O-Phospho-4-hydroxy-L-threonine | cytoplasm | 2.6.1.52 | BN146_RS08620 | -
4HTHRS: 4-Hydroxy-L-threonine synthase | Water + O-Phospho-4-hydroxy-L-threonine => 4-Hydroxy-L-threonine + hydrogenphosphate | cytoplasm | 4.2.3.1 | BN146_RS11160 | -
PYDAMK: Pyridoxamine Kinase | ATP + Pyridoxamine => ADP + proton + Pyridoxamine 5-phosphate | cytoplasm | 2.7.1.35 | BN146_RS01240 | -
PYAM5POr: Pyridoxamine 5-Phosphate Oxidase | Water + O2 + Pyridoxamine 5-phosphate => Hydrogen peroxide + Ammonium + Pyridoxal 5-phosphate | cytoplasm | 1.4.3.5 | BN146_RS02490 | -
PYDXK: Pyridoxal Kinase | ATP + Pyridoxal => ADP + proton + Pyridoxal 5-phosphate | cytoplasm | 2.7.1.35 | BN146_RS01240 | -
PYDXNK: Pyridoxine Kinase | ATP + Pyridoxine => ADP + proton + Pyridoxine 5-phosphate | cytoplasm | 2.7.1.35 | BN146_RS01240 | -
PDX5PO: Pyridoxine 5-Phosphate Oxidase | O2 + Pyridoxine 5-phosphate => Hydrogen peroxide + Pyridoxal 5-phosphate | cytoplasm | 1.4.3.5 | BN146_RS02490 | -
PDX5PO2: pyridoxine 5-phosphate oxidase (anaerboic | Nicotinamide adenine dinucleotide + Pyridoxine 5-phosphate => proton + Nicotinamide adenine dinucleotide - reduced + Pyridoxal 5-phosphate | cytoplasm | 1.4.3.5 | - | -